CTP biosynthesis via de novo pathway in Aequoribacter fuscus

Class: Pyrimidine metabolism. Proteins placed by automatic annotation (unreviewed entries).

Sub-pathway: UDP from UMP (UMPK route)
Step 1 of 1: UMP kinase (EC 2.7.4.22). Genes: pyrH (IMCC3088_1998, F3KYP5)
  UMP + ATP = UDP + ADP [RHEA:24400]

Sub-pathway: CTP from UDP
Step 2 of 2: CTP synthase (glutamine hydrolyzing) (EC 6.3.4.2). Genes: pyrG (IMCC3088_2077, F3L385)
  UTP + L-glutamine + ATP + H2O = CTP + L-glutamate + ADP + phosphate + 2 H(+) [RHEA:26426]
  UTP + NH4(+) + ATP = CTP + ADP + phosphate + 2 H(+) [RHEA:16597]
  L-glutamine + H2O = L-glutamate + NH4(+) [RHEA:15889]
